# Photosynthesis > calvin cycle > ribulose-1,5-bisphosphat carboxylase/oxygenase (RuBisCo) activity > RuBisCo assembly > CPN60 chaperonin heterodimer

Organism: Brachypodium distachyon
Source: MapMan bin assignment (PLAZA 5.0)

Photosynthesis > calvin cycle > ribulose-1,5-bisphosphat carboxylase/oxygenase (RuBisCo) activity > RuBisCo assembly > CPN60 chaperonin heterodimer > subunit alpha (3):
- LOC100822991 (ruBisCO large subunit-binding protein subunit alpha)
- LOC100846575 (ruBisCO large subunit-binding protein subunit alpha, chloroplastic)
- LOC100841466 (ruBisCO large subunit-binding protein subunit alpha)

Photosynthesis > calvin cycle > ribulose-1,5-bisphosphat carboxylase/oxygenase (RuBisCo) activity > RuBisCo assembly > CPN60 chaperonin heterodimer > subunit beta (3):
- LOC100827537 (chaperonin 60 subunit beta 4, chloroplastic)
- LOC100837414 (ruBisCO large subunit-binding protein subunit beta, chloroplastic)
- LOC100842360 (ruBisCO large subunit-binding protein subunit beta, chloroplastic)

Identifier: 1.2.1.2.1
Parent bin: Photosynthesis > calvin cycle > ribulose-1,5-bisphosphat carboxylase/oxygenase (RuBisCo) activity > RuBisCo assembly
Child terms with annotated genes: Photosynthesis > calvin cycle > ribulose-1,5-bisphosphat carboxylase/oxygenase (RuBisCo) activity > RuBisCo assembly > CPN60 chaperonin heterodimer > subunit alpha (3); Photosynthesis > calvin cycle > ribulose-1,5-bisphosphat carboxylase/oxygenase (RuBisCo) activity > RuBisCo assembly > CPN60 chaperonin heterodimer > subunit beta (3)
